Cyanoamino acid metabolism - Sulfitobacter sp. SK012
KEGG pathway sulz00460
Organism: Sulfitobacter sp. SK012 (Prokaryotes > Bacteria > Alphaproteobacteria > Sulfitobacter)
Derived from the reference map by orthology, which does not show that the pathway is active here.
Class: Metabolism > Metabolism of other amino acids

[Reactions]
- alpha-Aminopropiononitrile => Alanine. alpha-Aminopropiononitrile + 2 H2O <=> Alanine + Ammonia (R03542, EC 3.5.5.1). Catalysed by nitrilase: C1J03_10830.
- gamma-Amino-gamma-cyanobutanoate => Glutamate. gamma-Amino-gamma-cyanobutanoate + 2 H2O <=> Glutamate + Ammonia (R01887, EC 3.5.5.1). Catalysed by nitrilase: C1J03_10830.
- 3-Cyano-L-alanine => gamma-Glutamyl-beta-cyanoalanine. 3-Cyano-L-alanine + L-Glutamate <=> gamma-Glutamyl-beta-cyanoalanine + H2O (R03970, EC 2.3.2.2). Catalysed by gamma-glutamyltranspeptidase / glutathione hydrolase: C1J03_05580, C1J03_02000, ggt (C1J03_18545).
- 3-Aminopropiononitrile => gamma-Glutamyl-beta-aminopropiononitrile. 3-Aminopropiononitrile + L-Glutamate <=> gamma-Glutamyl-beta-aminopropiononitrile + H2O (R03971, EC 2.3.2.2). Catalysed by gamma-glutamyltranspeptidase / glutathione hydrolase: C1J03_05580, C1J03_02000, ggt.
- Dhurrin => (S)-4-Hydroxymandelonitrile. Dhurrin + H2O <=> (S)-4-Hydroxymandelonitrile + beta-D-Glucose (R10035, EC 3.2.1.21). Catalysed by beta-glucosidase: C1J03_01130.
- Glycine <=> L-Serine. 5,10-Methylenetetrahydrofolate + Glycine + H2O <=> Tetrahydrofolate + L-Serine (R00945, EC 2.1.2.1). Catalysed by glycine hydroxymethyltransferase: glyA (C1J03_04700).
- Prunasin => Mandelonitrile. Prunasin + H2O <=> Mandelonitrile + D-Glucose (R02558, EC 3.2.1.21). Catalysed by beta-glucosidase: C1J03_01130.
- Amygdalin => Prunasin. Prunasin + D-Glucose <=> Amygdalin + H2O (R02985, EC 3.2.1.21). Catalysed by beta-glucosidase: C1J03_01130.
- Lotaustralin => (2R)-2-Hydroxy-2-methylbutanenitrile. Lotaustralin + H2O <=> (2R)-2-Hydroxy-2-methylbutanenitrile + beta-D-Glucose (R10039, EC 3.2.1.21). Catalysed by beta-glucosidase: C1J03_01130.
- Linamarin => Acetone cyanohydrin. Linamarin + H2O <=> Acetone cyanohydrin + beta-D-Glucose (R10040, EC 3.2.1.21). Catalysed by beta-glucosidase: C1J03_01130.
